Protein pupylation in Kibdelosporangium aridum

Class: Protein modification. Proteins placed by automatic annotation (unreviewed entries).

Other members. Genes: pafA (SAMN05661093_00913, A0A1W2AL05)
